Pathway: Cocaine addiction - Eulemur rufifrons (Bennett's brown lemur)
KEGG pathway eruf05030
Organism: Eulemur rufifrons (Bennett's brown lemur) (Eukaryotes > Animals > Mammals > Primates)
Derived from the reference map by orthology, which does not show that the pathway is active here.
Only part of this genome's gene assignments is listed here.
Class: Human Diseases > Substance dependence

Drug addiction is a chronic, relapsing disorder in which compulsive drug-seeking and drug-taking behavior persists despite serious negative consequences.There is strong evidence that the dopaminergic system that projects from the ventral tegmental area (VTA) of the midbrain to the nucleus accumbens (NAc), and to other forebrain sites, is the major substrate of reward and reinforcement for both natural rewards and addictive drugs. Cocaine binds strongly to the dopamine-reuptake transporter, preventing the reuptake of dopamine into the nerve terminal. Because of this blocking effect, dopamine remains at high concentrations in the synapse and continues to affect adjacent neurons, producing the characteristic cocaine "high." Activated D1 receptor activates the PKA signaling pathway, and this pathway plays a critical role in mediating the behavioral responses to cocaine administration. Cocaine-induced neuroadaptations, including dopamine depletion, may underlie craving and hedonic dysregulation.

## Interactions and regulation (reference wiring, genes placed by orthology)
L-Glutamate activates GRM2/GRM3.
GRM2/GRM3 activates GNAI1/GNAI2/GNAI3.
GNAI1/GNAI2/GNAI3 inhibits ADCY5.
ADCY5 activates 3',5'-Cyclic AMP.
3',5'-Cyclic AMP activates PRKACA/PRKACB.
Dopamine activates DRD1 and DRD2.
DRD2 activates GNAI1/GNAI2/GNAI3.
Cocaine (USP) inhibits SLC6A3.
PRKACA/PRKACB activates CREB1 group (CREB1, ATF2, ATF4, CREB3L2, CREB3L1, CREB3, CREB3L4, CREB3L3, CREB5, ATF6B, 138376966 [ATF4]).
CREB1 group induces expression of PDYN and BDNF.
GPSM1 inhibits GNAI1/GNAI2/GNAI3.
RGS9 inhibits GNAI1/GNAI2/GNAI3.
GRIN1 group (GRIN1, GRIN2A, GRIN2D, GRIN3A, GRIN3B) binds DLG4.
CDK5R1 binds CDK5.
CDK5 activates DLG4 by phosphorylation.
The complex of JUN + FOSB induces expression of GRIA2, NFKB1/RELA and CDK5.

## Genes
MAOA (138378714): monoamine oxidase [K00274; EC 1.4.3.4]
MAOB (138378730): monoamine oxidase [K00274; EC 1.4.3.4]
TH (138384721): tyrosine 3-monooxygenase [K00501; EC 1.14.16.2]
DDC (138377535): aromatic-L-amino-acid/L-tryptophan decarboxylase [K01593; EC 4.1.1.28, 4.1.1.105]
CDK5 (138377155): cyclin-dependent kinase 5 [K02090; EC 2.7.11.22]
NFKB1 (138394013): nuclear factor NF-kappa-B p105 subunit [K02580]
DRD1 (138387043): dopamine receptor D1 [K04144]
DRD2 (138383819): dopamine receptor D2 [K04145]
PRKACA (138389149): protein kinase A [K04345; EC 2.7.11.11]
PRKACB (138389636): protein kinase A [K04345; EC 2.7.11.11]
BDNF (138384309): brain-derived neurotrophic factor [K04355]
138376966: cyclic AMP-dependent transcription factor ATF-4 [K04374]
ATF4 (138396412): cyclic AMP-dependent transcription factor ATF-4 [K04374]
JUN (138389557): transcription factor AP-1 [K04448]
ATF2 (138384994): cyclic AMP-dependent transcription factor ATF-2 [K04450]
GRM2 (138386913): metabotropic glutamate receptor 2 [K04605]
GRM3 (138377260): metabotropic glutamate receptor 3 [K04606]
GNAI1 (138377567): guanine nucleotide-binding protein G(i) subunit alpha [K04630]
GNAI2 (138388180): guanine nucleotide-binding protein G(i) subunit alpha [K04630]
GNAI3 (138390904): guanine nucleotide-binding protein G(i) subunit alpha [K04630]
RELA (138385332): transcription factor p65 [K04735]
SLC6A3 (138398155): solute carrier family 6 (neurotransmitter transporter, dopamine) member 3 [K05036]
GRIA2 (138399059): glutamate receptor 2 [K05198]
GRIN1 (138387699): glutamate receptor ionotropic, NMDA 1 [K05208]
GRIN2A (138394311): glutamate receptor ionotropic, NMDA 2A [K05209]
GRIN2D (138374536): glutamate receptor ionotropic, NMDA 2D [K05212]
GRIN3A (138388438): glutamate receptor ionotropic, NMDA 3A [K05213]
GRIN3B (138373952): glutamate receptor ionotropic, NMDA 3B [K05214]
CREB1 (138383111): cyclic AMP-responsive element-binding protein 1 [K05870]
ADCY5 (138387925): adenylate cyclase 5 [K08045; EC 4.6.1.1]
SLC18A2 (138376288): MFS transporter, DHA1 family, solute carrier family 18 (vesicular amine transporter), member A1/2 [K08155]
SLC18A1 (138393746): MFS transporter, DHA1 family, solute carrier family 18 (vesicular amine transporter), member A1/2 [K08155]
FOSB (138374647): protein FosB [K09029]
CREB5 (138377257): cyclic AMP-responsive element-binding protein 5 [K09047]
CREB3L2 (138376804): cyclic AMP-responsive element-binding protein 3 [K09048]
CREB3L1 (138384372): cyclic AMP-responsive element-binding protein 3 [K09048]
CREB3 (138388413): cyclic AMP-responsive element-binding protein 3 [K09048]
CREB3L4 (138389956): cyclic AMP-responsive element-binding protein 3 [K09048]
CREB3L3 (138390745): cyclic AMP-responsive element-binding protein 3 [K09048]
ATF6B (138395188): cyclic AMP-dependent transcription factor ATF-6 beta [K09049]
CDK5R1 (138391354): cyclin-dependent kinase 5 activator 1 [K11716]
DLG4 (138391882): discs large protein 4 [K11828]
RGS9 (138391720): regulator of G-protein signaling 9 [K13765]
GPSM1 (138387675): G-protein signaling modulator 1 [K15839]
PDYN (138401041): proenkephalin B (prodynorphin) [K15840]
